Organism: Paraglaciecola mesophila. Proteins placed by automatic annotation (unreviewed entries).

Sub-pathway: AMP from ADP
Step 1 of 1: adenylate kinase (EC 2.7.4.3). Genes: adk (FX988_04027, A0A857JS38)
  AMP + ATP = 2 ADP [RHEA:12973]

Sub-pathway: AMP from adenine
Step 1 of 1: adenine phosphoribosyltransferase (EC 2.4.2.7). Genes: apt (FX988_04021, A0A857JRI2)
  AMP + diphosphate = 5-phospho-alpha-D-ribose 1-diphosphate + adenine [RHEA:16609]

Pathway: AMP biosynthesis via salvage pathway (purine metabolism) in Paraglaciecola mesophila.
